A KEGG organism pathway
Organism: Aequorivita ciconiae (Prokaryotes > Bacteria > Bacteroidota > Aequorivita)
Derived from the reference map by orthology, which does not show that the pathway is active here.

Reactions:
- Cyclohexane-1-carboxylate => trans-4-Hydroxycyclohexanecarboxylate. Cyclohexane-1-carboxylate + 2 Reduced ferredoxin + Oxygen + 2 H+ <=> trans-4-Hydroxycyclohexanecarboxylate + 2 Oxidized ferredoxin + H2O (R13327, EC 1.14.15.40). Catalysed by ferredoxin, 2Fe-2S: EI546_08805.
- 2-Hydroxymuconate semialdehyde => 2-Hydroxymuconate. 2-Hydroxymuconate semialdehyde + NAD+ + H2O <=> 2-Hydroxymuconate + NADH + H+ (R02762, EC 1.2.1.85). Catalysed by aminomuconate-semialdehyde/2-hydroxymuconate-6-semialdehyde dehydrogenase: EI546_00335.
- 3-Oxoadipyl-CoA => Succinyl-CoA + Acetyl-CoA. Succinyl-CoA + Acetyl-CoA <=> CoA + 3-Oxoadipyl-CoA (R00829, EC 2.3.1.16). Catalysed by acetyl-CoA acyltransferase: EI546_07235.
- 3-Oxopimeloyl-CoA => Glutaryl-CoA. 3-Oxopimeloyl-CoA + CoA <=> Glutaryl-CoA + Acetyl-CoA (R05586, EC 2.3.1.16). Catalysed by acetyl-CoA acyltransferase: EI546_07235.
- Glutaryl-CoA => Crotonoyl-CoA. Glutaryl-CoA + Electron-transferring flavoprotein <=> Crotonoyl-CoA + Reduced electron-transferring flavoprotein + CO2 (R02488, EC 1.3.8.6). Catalysed by glutaryl-CoA dehydrogenase: EI546_08795, EI546_13025.
- (S)-3-Hydroxybutanoyl-CoA => Acetoacetyl-CoA. (S)-3-Hydroxybutanoyl-CoA + NADP+ <=> Acetoacetyl-CoA + NADPH + H+ (R01976, EC 1.1.1.157). Catalysed by 3-hydroxybutyryl-CoA dehydrogenase: EI546_01055, EI546_08225.
- Acetoacetyl-CoA => Acetyl-CoA. 2 Acetyl-CoA <=> CoA + Acetoacetyl-CoA (R00238, EC 2.3.1.16, 2.3.1.9). Catalysed by acetyl-CoA C-acetyltransferase: EI546_07095; acetyl-CoA acyltransferase: EI546_07235.

The pathway described above: Benzoate degradation - Aequorivita ciconiae
KEGG pathway aev00362
Class: Metabolism > Xenobiotics biodegradation and metabolism
